Organism: Macaca mulatta

Ligands in cell-cell communication lists:
UNC5A: listed by ConnectomeDB2025; inferred from the human pair; PMID 26633812
UNC5B: listed by ConnectomeDB2025; inferred from the human pair; PMID 26633812
UNC5C: listed by ConnectomeDB2025; inferred from the human pair; PMID 26633812
UNC5D: listed by ConnectomeDB2025; inferred from the human pair; PMID 26633812

Receptor: FLRT1